Organism: Rhodopseudomonas palustris HaA2. Proteins placed by automatic annotation (unreviewed entries).

Sub-pathway: L-tryptophan from chorismate
Step 1 of 5: anthranilate synthase (EC 4.1.3.27). Genes: RPB_4318 (Q2IS05)
  chorismate + L-glutamine = anthranilate + pyruvate + L-glutamate + H(+) [RHEA:21732]
Step 5 of 5: tryptophan synthase (EC 4.2.1.20). Genes: trpB (RPB_3714, Q2ITQ1)
  (1S,2R)-1-C-(indol-3-yl)glycerol 3-phosphate + L-serine = D-glyceraldehyde 3-phosphate + L-tryptophan + H2O [RHEA:10532]

Pathway: L-tryptophan biosynthesis (amino-acid biosynthesis) in Rhodopseudomonas palustris HaA2.
